Pathway: Nitrogen metabolism - Allosaccharopolyspora coralli
KEGG pathway sace00910
Organism: Allosaccharopolyspora coralli (Prokaryotes > Bacteria > Actinomycetota > Allosaccharopolyspora)
Projected from a reference pathway through KEGG orthologs, so not all of it need apply to this organism.
Class: Metabolism > Energy metabolism

The biological process of the nitrogen cycle is a complex interplay among different microorganisms catalyzing different reactions, where nitrogen is found in various oxidation states ranging from +5 in nitrate to -3 in ammonia. The core nitrogen cycle involves four reduction pathways and two oxidation pathways. Nitrogen fixation is the process of reducing atmospheric molecular nitrogen to ammonia, a biologically useful reduced form incorporated into amino acids and other vital compounds. The ability of fixing atmospheric nitrogen by the nitrogenase enzyme complex is present in restricted prokaryotes (diazotrophs). The other reduction pathways are assimilatory nitrate reduction and dissimilatory nitrate reduction both for conversion to ammonia, and denitrification. Denitrification is a respiration in which nitrate or nitrite is reduced as a terminal electron acceptor under low oxygen or anoxic conditions, producing gaseous nitrogen compounds (N2, NO and N2O) to the atmosphere. The two oxidation pathways are nitrification and anaerobic ammonium oxidation (anammox). Nitrification is the oxidation of ammonia (NH3) with oxygen into nitrite followed by the oxidation of nitrite into nitrate. The first step is performed by ammonia-oxidizing microorganisms (e.g., Nitrosomonas and Nitrosococcus) and the second step by nitrite-oxidizing microorganisms (e.g., Nitrobacter). Anammox is a biochemical process of oxidizing ammonium (NH4+) into dinitrogen gas (N2) using nitrite as an electron acceptor. It occurs in the anammoxosome, a membrane bound compartment inside the cytoplasm, of anammox bacteria (e.g., Planctomycetes).

## Assimilatory nitrate reduction, nitrate => ammonia (module M00531, partly present)
(1) Nitrate <=> Nitrite. Nitrite + Acceptor + H2O <=> Nitrate + Reduced acceptor (R00798, EC 1.7.99.-). Catalysed by assimilatory nitrate reductase electron transfer subunit: GIY23_10380; assimilatory nitrate reductase catalytic subunit: GIY23_10385.
(2) Nitrite => Ammonia. Ammonia + 3 NAD+ + 2 H2O <=> Nitrite + 3 NADH + 3 H+ (R00787, EC 1.7.1.15). Catalysed by nitrite reductase (NADH) large subunit: nirB (GIY23_10375); nitrite reductase (NADH) small subunit: nirD (GIY23_10370).

## Further reactions
* Ammonia => L-Glutamine. ATP + L-Glutamate + Ammonia <=> ADP + Orthophosphate + L-Glutamine (R00253, EC 6.3.1.2). Catalysed by glutamine synthetase: GIY23_07405, glnA (GIY23_07455), GIY23_11680.
* L-Glutamate <=> Ammonia. L-Glutamate + NAD+ + H2O <=> 2-Oxoglutarate + Ammonia + NADH + H+ (R00243, EC 1.4.1.2, 1.4.1.3). Catalysed by glutamate dehydrogenase (NAD(P)+): GIY23_10195, GIY23_10225; glutamate dehydrogenase: GIY23_06110.
* L-Glutamate <=> Ammonia. L-Glutamate + NADP+ + H2O <=> 2-Oxoglutarate + Ammonia + NADPH + H+ (R00248, EC 1.4.1.13, 1.4.1.3, 1.4.1.4). Catalysed by glutamate dehydrogenase (NAD(P)+): GIY23_10195, GIY23_10225; glutamate dehydrogenase (NADP+): GIY23_16970; glutamate synthase (NADPH) large chain: gltB (GIY23_20540), gltB (GIY23_16020); glutamate synthase (NADPH) small chain: gltD (GIY23_20535), gltD (GIY23_16015).
* L-Glutamine => L-Glutamate. 2 L-Glutamate + NADP+ <=> L-Glutamine + 2-Oxoglutarate + NADPH + H+ (R00114, EC 1.4.1.13). Catalysed by glutamate synthase (NADPH) large chain: gltB; glutamate synthase (NADPH) small chain: gltD.
* CO2 => HCO3-. HCO3- + H+ <=> CO2 + H2O (R10092, EC 4.2.1.1). Catalysed by carbonic anhydrase: GIY23_05435, GIY23_14245, GIY23_09085.
* HCO3- + Cyanate => Carbamate. Cyanate + H+ + HCO3- <=> CO2 + Carbamate (R03546, EC 4.2.1.104). Catalysed by cyanate lyase: cynS (GIY23_13670).
* 2-Nitropropane => Nitrite. Ethylnitronate + Oxygen + Reduced FMN <=> Acetaldehyde + Nitrite + FMN + H2O (R00025, EC 1.13.12.16). Catalysed by nitronate monooxygenase: GIY23_06655.
* Formamide => Ammonia + Formate. Formamide + H2O <=> Formate + Ammonia (R00524, EC 3.5.1.49). Catalysed by formamidase: GIY23_12080.

## Other genes on the map
* GIY23_10390: MFS transporter [K02575]
